One subsystem of EMBL GEMs Nitrincola lacisaponensis 4CA, a genome-scale metabolic model of Nitrincola lacisaponensis 4CA: 13 reactions and 17 genes.
The model file names no subsystems; reactions are grouped by the subsystem or pathway that their identifiers have in BiGG, VMH, KEGG or MetaCyc, so a group may be only a fragment of its pathway.

- L-Aspartate 4-semialdehyde + NADP+ + Phosphate ⇌ 4-Phospho-L-aspartate + H+ + NADPH in the cytosol. Aspartate-semialdehyde dehydrogenase (EC 1.2.1.11), encoded by WP_036549981.1 or WP_036549982.1.
- L-Aspartate + ATP ⇌ 4-Phospho-L-aspartate + ADP in the cytosol. Aspartate kinase (EC 2.7.2.4), encoded by WP_036544697.1 or WP_036548032.1.
- L-Allo-threonine + NADP+ ⇌ L-2-Amino-3-oxobutanoate + H+ + NADPH in the cytosol. L-allo-threonine dehydrogenase (EC 1.1.1.381), no gene assigned.
- L-Aspartate 4-semialdehyde + Pyruvate → 2,3-Dihydrodipicolinate + H+ + 2 H2O in the cytosol. Dihydrodipicolinate synthase, encoded by WP_036547656.1 or WP_036549567.1.
- 2,3-Dihydrodipicolinate + H+ + NADPH → NADP+ + 2,3,4,5-Tetrahydrodipicolinate in the cytosol. Dihydrodipicolinate reductase (NADPH) (EC 1.3.1.26), encoded by WP_036545446.1.
- H2O + Succinyl-CoA + 2,3,4,5-Tetrahydrodipicolinate → CoA + N-Succinyl-2-L-amino-6-oxoheptanedioate in the cytosol. Tetrahydrodipicolinate succinylase (EC 2.3.1.117), encoded by WP_036544738.1 or WP_051632761.1.
- 2-Oxoglutarate + N-Succinyl-LL-2,6-diaminoheptanedioate ⇌ L-Glutamate + N-Succinyl-2-L-amino-6-oxoheptanedioate in the cytosol. Succinyldiaminopimelate transaminase (EC 2.6.1.17), encoded by WP_036544742.1.
- ATP + L-Homoserine → ADP + H+ + O-Phospho-L-homoserine in the cytosol. Homoserine kinase (EC 2.7.1.39), encoded by WP_036549369.1.
- H2O + O-Phospho-L-homoserine → Phosphate + L-Threonine in the cytosol. Threonine synthase (EC 4.2.3.1), encoded by WP_036544403.1.
- H2O + N-Succinyl-LL-2,6-diaminoheptanedioate → LL-2,6-Diaminoheptanedioate + Succinate in the cytosol. Succinyl-diaminopimelate desuccinylase (EC 3.5.1.18), encoded by WP_036544737.1 or WP_036547513.1.
- LL-2,6-Diaminoheptanedioate ⇌ Meso-2,6-Diaminoheptanedioate in the cytosol. Diaminopimelate epimerase (EC 5.1.1.7), encoded by WP_036544062.1.
- Meso-2,6-Diaminoheptanedioate + H+ → CO2 + L-Lysine in the cytosol. Diaminopimelate decarboxylase (EC 4.1.1.20), encoded by WP_036544059.1.
- H+ + L-Lysine → 1,5-Diaminopentane + CO2 in the cytosol. Lysine decarboxylase (EC 4.1.1.18), encoded by WP_036547914.1.

Subsystem: Threonine and Lysine Metabolism